Organism: Brachypodium distachyon
Source: MapMan bin assignment (PLAZA 5.0)

TRNA/rRNA cytidine acetyltransferase (1):
LOC100834315

Adaptor protein (1):
LOC100835461

MapMan bin: RNA processing > RNA modification > acetylation
Identifier: 16.5.9
Parent bin: RNA processing > RNA modification
Child terms with annotated genes: RNA processing > RNA modification > acetylation > tRNA/rRNA cytidine acetyltransferase (1); RNA processing > RNA modification > acetylation > adaptor protein (1)
